Beta-alanine metabolism in Flavonifractor plautii ERR1022446
Subsystem of AGORA2 Flavonifractor plautii ERR1022446, a genome-scale metabolic model of Flavonifractor plautii ERR1022446, version 2.01. It holds 3 reactions and 1 gene.

- 4-Aminobutanal + H2O + NAD+ -> 4-Aminobutanoate + 2 H+ + NADH in the cytosol. Aminobutyraldehyde Dehydrogenase (EC 1.2.1.-, 1.2.1.19, 1.2.1.3), encoded by ERR1022446.contigs.RAST.CDS.171.
- 4-Aminobutanal + H2O + NADP+ <-> 4-Aminobutanoate + 2 H+ + NADPH in the cytosol. 4-Aminobutyraldehyde:nad[c]+ oxidoreductase (EC 1.2.1.3), encoded by ERR1022446.contigs.RAST.CDS.171.
- beta-Aminopropion aldehyde + H2O + NAD+ -> beta-alanine + 2 H+ + NADH in the cytosol. Beta-Aminopropion Aldehyde:NAD+ Oxidoreductase, encoded by ERR1022446.contigs.RAST.CDS.171.